Polypeptide chain elongation in Marnyiella aurantia

Class: Protein biosynthesis. Proteins placed by automatic annotation (unreviewed entries).

Other members. Genes: efp (H2507_04365, A0A7D7LTB4)
